# DNA damage response > nucleotide excision repair (NER) > global genome nucleotide excision repair (GG-NER) > UV-damaged DNA-binding protein (UV-DDB) heterodimer > component DDB2

Organism: Utricularia gibba
Source: MapMan bin assignment (PLAZA 5.0)

Genes assigned to this bin (1):
- unitig_0.g440

Identifier: 14.6.1.3.2
Parent bin: DNA damage response > nucleotide excision repair (NER) > global genome nucleotide excision repair (GG-NER) > UV-damaged DNA-binding protein (UV-DDB) heterodimer
